Organism: Colwellia chukchiensis. Proteins placed by automatic annotation (unreviewed entries).

Sub-pathway: (S)-malate from isocitrate
Step 2 of 2: malate synthase (EC 2.3.3.9). Genes: glcB (SAMN05216262_101536, A0A1H7HN88)
  glyoxylate + acetyl-CoA + H2O = (S)-malate + CoA + H(+) [RHEA:18181]

Pathway: glyoxylate cycle (carbohydrate metabolism) in Colwellia chukchiensis.
